A KEGG organism pathway
Organism: Anaerostipes caccae (Prokaryotes > Bacteria > Clostridia > Anaerostipes)
Derived from the reference map by orthology, which does not show that the pathway is active here.

Reactions
L-Tyrosine <=> 3-(4-Hydroxyphenyl)pyruvate. L-Tyrosine + 2-Oxoglutarate <=> 3-(4-Hydroxyphenyl)pyruvate + L-Glutamate (R00734, EC 2.6.1.1, 2.6.1.9). Catalysed by histidinol-phosphate aminotransferase: EYQ97_04560; aspartate aminotransferase: EYQ97_04555.
Prephenate => 3-(4-Hydroxyphenyl)pyruvate. Prephenate + NAD+ <=> 3-(4-Hydroxyphenyl)pyruvate + CO2 + NADH + H+ (R01728, EC 1.3.1.12). Catalysed by prephenate dehydrogenase: EYQ97_11605.

Compounds on the reference map, across all species
L-Tyrosine; L-Proline; Prephenate; 3-(4-Hydroxyphenyl)pyruvate; Coumermycin A1; Novobiocin; Clorobiocin; 3-Dimethylallyl-4-hydroxyphenylpyruvate; 3-Dimethylallyl-4-hydroxymandelic acid; 3-Dimethylallyl-4-hydroxybenzoate; 3-Dimethylallyl-4-hydroxybenzaldehyde; 3-Dimethylallyl-beta-hydroxy-L-tyrosyl-[pcp]; L-Tyrosyl-[pcp]; beta-Hydroxy-L-tyrosyl-[pcp]; beta-Keto-L-tyrosyl-[pcp]; 2-Hydroxy-beta-keto-L-tyrosyl-[pcp]; 3-Amino-4,7-dihydroxycoumarin; 3-Amino-4,7-dihydroxy-8-chlorocoumarin; L-Prolyl-[pcp]; Chlorobiocic acid; Novclobiocin 105; Novclobiocin 104; Novobiocic acid; Demethyldecarbamoylnovobiocin; Decarbamoylnovobiocin; 3-Methylpyrrole-2,4-dicarboxylic acid; Coumermic acid; Coumermycin D; dTDP-5-dimethyl-L-lyxose; Pyrrole-2-carbonyl-[pcp]; 8-Demethylnovobiocic acid; 5-[[(4,7-Dihydroxy-2-oxo-2H-1-benzopyran-3-yl)amino]carbonyl]-4-methyl-1H-pyrrole-3-carboxylate

This pathway is Novobiocin biosynthesis - Anaerostipes caccae.
KEGG pathway acac00401
Class: Metabolism > Biosynthesis of other secondary metabolites

Drugs
Coumermycin (USAN)

Related pathways
Arginine and proline metabolism; Phenylalanine, tyrosine and tryptophan biosynthesis; Polyketide sugar unit biosynthesis
